A KEGG organism pathway
Organism: Treponema putidum (Prokaryotes > Bacteria > Spirochaetota > Treponema)
The steps and any description are KEGG's general ones. This genome's genes are matched to them by orthology.

## Reactions
* L-Tryptophan => Indole. L-Tryptophan + H2O <=> Indole + Pyruvate + Ammonia (R00673, EC 4.1.99.1). Catalysed by tryptophanase: JO40_03810.
* Indole-3-acetaldehyde => Indole-3-acetate. Indole-3-acetaldehyde + NAD+ + H2O <=> Indole-3-acetate + NADH + H+ (R02678, EC 1.2.1.3). Catalysed by aldehyde dehydrogenase (NAD+): JO40_00990.
* 2-Oxoadipate => Glutaryl-CoA. 2-Oxoadipate + CoA + NAD+ <=> Glutaryl-CoA + CO2 + NADH + H+ (R01933, EC 1.2.1.-). Catalysed by dihydrolipoyl dehydrogenase: JO40_11460.
* 5-Hydroxyindoleacetaldehyde => 5-Hydroxyindoleacetate. 5-Hydroxyindoleacetaldehyde + NAD+ + H2O <=> 5-Hydroxyindoleacetate + H+ + NADH (R04903, EC 1.2.1.3). Catalysed by aldehyde dehydrogenase (NAD+): JO40_00990.

This pathway is Tryptophan metabolism - Treponema putidum.
KEGG pathway tpk00380
Class: Metabolism > Amino acid metabolism
